Protoheme biosynthesis in Amycolatopsis vancoresmycina DSM 44592

Class: Porphyrin-containing compound metabolism. Proteins placed by automatic annotation (unreviewed entries).

Member: coproporphyrin ferrochelatase (EC 4.99.1.9). Genes: hemH (H480_44395, R1HFM6)
  Fe-coproporphyrin III + 2 H(+) = coproporphyrin III + Fe(2+) [RHEA:49572]
